Organism: Ezakiella coagulans. Proteins placed by automatic annotation (unreviewed entries).

Sub-pathway: carbamoyl phosphate from L-arginine
Step 1 of 2: arginine deiminase (EC 3.5.3.6). Genes: arcA (C7381_101222, A0A2U1E6X4)
  L-arginine + H2O = L-citrulline + NH4(+) [RHEA:19597]

Pathway: L-arginine degradation via ADI pathway (amino-acid degradation) in Ezakiella coagulans.
